Organism: Phocaeicola massiliensis B84634 = Timone 84634 = DSM 17679 = JCM 13223. Proteins placed by automatic annotation (unreviewed entries).

Sub-pathway: lipid IV(A) from (3R)-3-hydroxytetradecanoyl-[acyl-carrier-protein] and UDP-N-acetyl-alpha-D-glucosamine
Step 2 of 6: UDP-3-O-acyl-N-acetylglucosamine deacetylase (EC 3.5.1.108); 3-hydroxyacyl-[acyl-carrier-protein] dehydratase (EC 4.2.1.59). Genes: fabZ (HMPREF1534_00240, U6RR58)
  a UDP-3-O-[(3R)-3-hydroxyacyl]-N-acetyl-alpha-D-glucosamine + H2O = a UDP-3-O-[(3R)-3-hydroxyacyl]-alpha-D-glucosamine + acetate [RHEA:67816]
  a (3R)-hydroxyacyl-[ACP] = a (2E)-enoyl-[ACP] + H2O [RHEA:13097]
Step 6 of 6: tetraacyldisaccharide 4'-kinase (EC 2.7.1.130). Genes: lpxK (HMPREF1534_03021, U6RA39)
  a lipid A disaccharide + ATP = a lipid IVA + ADP + H(+) [RHEA:67840]

Pathway: lipid IV(A) biosynthesis (glycolipid biosynthesis) in Phocaeicola massiliensis B84634 = Timone 84634 = DSM 17679 = JCM 13223.
